ABC transporters - Candidatus Rhabdochlamydia porcellionis
KEGG pathway rpor02010
Organism: Candidatus Rhabdochlamydia porcellionis (Prokaryotes > Bacteria > Chlamydiota > Rhabdochlamydia)
Genes are placed on KEGG's reference pathway by orthology. The organism may not use every step.
Only part of this genome's gene assignments is listed here.
Class: Environmental Information Processing > Membrane transport

[Interactions and regulation (reference wiring, genes placed by orthology)]
- Lipopolysaccharide is linked to the complex of RHAB15C_0001236 [wzt] + RHAB15C_0001235 [wzm] (relation type not given).
- Spermidine/Putrescine is linked to the complex of RHAB15C_0000797 [potA] + RHAB15C_0000129 [potD] (relation type not given).
- Lipopolysaccharide is linked to RHAB15C_0001076 [lptB] (relation type not given).
- Oligopeptide is linked to RHAB15C_0000107 [oppA]/RHAB15C_0001026 [oppA] (relation type not given).
- Phospholipid is linked to the complex of RHAB15C_0000540 [mlaF] + RHAB15C_0000541 [mlaE] (relation type not given).
- Zinc cation is linked to RHAB15C_0001142 [znuC] (relation type not given).
- Zinc cation/Manganese/Fe2+ is linked to the complex of RHAB15C_0000319 [troB] + RHAB15C_0000321 [troD] (relation type not given).
- Biotin is linked to RHAB15C_0000389 [bioY] (relation type not given).
- Biotin is linked to RHAB15C_0000389 [bioY] (relation type not given).

[Genes]
- RHAB15C_0000540: putative ribonucleotide transport ATP-binding protein mkl [K02065]
- RHAB15C_0000541: Intermembrane phospholipid transport system permease protein MlaE [K02066]
- RHAB15C_0000389: BioY family [K03523]
- RHAB15C_0001076: Lipopolysaccharide export system ATP-binding protein LptB [K06861; EC 7.5.2.5]
- RHAB15C_0001235: ABC-2 type transporter [K09690]
- RHAB15C_0001236: Teichoic acids export ATP-binding protein TagH [K09691; EC 7.5.2.14]
- RHAB15C_0001142: Zinc import ATP-binding protein ZnuC [K09817; EC 7.2.2.20]
- RHAB15C_0000129: Bacterial extracellular solute-binding protein [K11069]
- RHAB15C_0000797: Spermidine/putrescine import ATP-binding proteinPotA [K11072; EC 7.6.2.11]
- RHAB15C_0000321: Manganese transport system membrane protein MntD [K11709]
- RHAB15C_0000319: Manganese transport system ATP-binding protein MntB [K11710; EC 7.2.2.5]
- RHAB15C_0000107: Oligopeptide-binding protein OppA [K15580]
- RHAB15C_0001026: Oligopeptide-binding protein OppA [K15580]
